Agmatine biosynthesis in Samsonia erythrinae

Class: Amine and polyamine biosynthesis. Proteins placed by automatic annotation (unreviewed entries).

Sub-pathway: agmatine from L-arginine
Step 1 of 1: arginine decarboxylase (EC 4.1.1.19). Genes: speA (EDC54_11365, A0A4R3VEC7)
  L-arginine + H(+) = agmatine + CO2 [RHEA:17641]
